Formaldehyde degradation in Burkholderia paludis

Class: One-carbon metabolism. Proteins placed by automatic annotation (unreviewed entries).

Sub-pathway: formate from formaldehyde (glutathione route)
Step 1 of 3: S-(hydroxymethyl)glutathione synthase (EC 4.4.1.22). Genes: gfa (BPA30113_02789, A0A6J5DST7)
  S-(hydroxymethyl)glutathione = glutathione + formaldehyde [RHEA:22488]
